Urea degradation in Phreatobacter oligotrophus

Class: Nitrogen metabolism. Proteins placed by automatic annotation (unreviewed entries).

Sub-pathway: CO(2) and NH(3) from urea (urease route)
Step 1 of 1: urease (EC 3.5.1.5). Genes: ureA (C8P69_104204, A0A2T4Z5I6), ureB (C8P69_104201, A0A2T4Z5J5), ureC (C8P69_104200, A0A2T4Z5L0)
  urea + 2 H2O + H(+) = hydrogencarbonate + 2 NH4(+) [RHEA:20557]
